# Protein biosynthesis > organelle machinery > plastidial ribosome > large ribosomal subunit proteome > component psRPL19

Organism: Lactuca sativa
Source: MapMan bin assignment (PLAZA 5.0)

Genes assigned to this bin (1):
- Lsat_1_v5_gn_6_66160

Identifier: 17.7.2.1.17
Parent bin: Protein biosynthesis > organelle machinery > plastidial ribosome > large ribosomal subunit proteome
